Organism: Oryza meridionalis
Source: PlantRegMap
Method: promoter scan with the factor's binding motif, no further support

Genes with the motif in their promoter (622):
OMERI11G19340 OMERI03G04150 OMERI05G00700 OMERI09G14820 OMERI06G19360 OMERI06G25720 OMERI06G26520 OMERI01G19720 OMERI10G00930 OMERI05G23910 OMERI01G13080 OMERI09G10540 OMERI05G14820 OMERI06G23500 OMERI04G09070 OMERI11G17920 OMERI05G13140 OMERI09G09190 OMERI07G08750 NCRNA_574 OMERI09G05620 NCRNA_1642 OMERI08G02840 OMERI01G12560 NCRNA_630
OMERI08G01770 NCRNA_626 OMERI03G21280 OMERI08G04370 NCRNA_7033 OMERI04G07510 OMERI11G03380 OMERI03G01150 OMERI12G04690 OMERI05G11670 OMERI02G09520 OMERI03G38260 NCRNA_7118 OMERI05G21010 OMERI09G05860 OMERI05G00530 OMERI06G13780 OMERI03G33730 OMERI05G12470 OMERI03G36580 OMERI05G10230 OMERI06G10760 OMERI07G22010 OMERI06G10920 OMERI02G05900
OMERI06G14490 TRNA_170 OMERI02G15450 OMERI11G16040 OMERI03G34910 OMERI05G12580 OMERI02G09020 OMERI03G18220 OMERI02G06790 OMERI10G11890 NCRNA_183 OMERI02G13550 NCRNA_6709 OMERI06G04960 NCRNA_125 OMERI01G21070 OMERI09G09070 OMERI07G00580 OMERI11G13200 OMERI07G12850 OMERI09G13830 OMERI01G18580 OMERI03G00920 OMERI08G05760 OMERI04G05510
OMERI02G32300 OMERI06G07910 OMERI03G05580 OMERI03G24660 OMERI07G00270 OMERI07G19070 OMERI11G01300 OMERI06G03810 OMERI02G34660 OMERI02G09130 OMERI06G04150 OMERI11G14310 OMERI01G19810 OMERI07G21510 OMERI03G16830 OMERI02G27530 OMERI04G21870 OMERI02G25970 OMERI02G19270 OMERI11G03910 OMERI05G20040 OMERI08G04570 OMERI11G09280 OMERI07G08360 TRNA_195
OMERI02G12700 OMERI12G07600 OMERI04G03160 OMERI02G21580 OMERI04G09670 OMERI03G15590 OMERI05G03750 OMERI02G26640 OMERI12G03500 NCRNA_1366 OMERI05G20450 OMERI02G07050 OMERI06G10420 OMERI05G00510 OMERI04G08450 OMERI04G05560 OMERI11G13750 OMERI12G01460 OMERI04G25360 OMERI02G01430 OMERI09G09910 OMERI07G13790 OMERI08G04680 OMERI08G17270 OMERI01G26820
OMERI12G03050 OMERI01G01300 OMERI08G05830 OMERI02G17500 OMERI03G25980 OMERI05G04540 OMERI11G17700 NCRNA_6724 OMERI02G22980 OMERI02G14820 OMERI09G07230 OMERI02G11600 OMERI03G37210 OMERI08G18890 OMERI10G05970 OMERI04G13140 OMERI03G33840 OMERI02G31680 OMERI01G24420 OMERI01G25880 OMERI03G23640 OMERI04G00550 OMERI02G00370 OMERI12G02680 OMERI02G18230
OMERI01G39430 OMERI11G06980 OMERI08G03690 OMERI09G11650 OMERI01G07530 OMERI11G15290 OMERI03G35290 NCRNA_397 OMERI05G07840 NCRNA_575 OMERI08G02610 OMERI12G06230 OMERI11G14570 OMERI12G03330 OMERI06G08910 OMERI01G33150 NCRNA_517 OMERI10G00410 OMERI07G17900 OMERI12G08650 OMERI02G23980 OMERI11G00930 OMERI02G03790 OMERI03G06010 OMERI05G09670
OMERI03G16550 OMERI10G11810 OMERI01G19130 OMERI02G33230 OMERI12G09390 NCRNA_121 OMERI10G03820 OMERI10G15070 OMERI03G16160 OMERI02G16800 OMERI01G38680 OMERI09G09920 OMERI11G14750 OMERI10G09210 OMERI07G23550 OMERI04G10430 OMERI03G23650 OMERI06G27330 OMERI04G04760 NCRNA_188 OMERI07G12490 OMERI06G21090 OMERI01G27120 OMERI05G23060 OMERI11G13730
OMERI05G04990 OMERI07G15480 OMERI07G15460 OMERI10G11310 OMERI07G21560 OMERI08G08530 OMERI08G11040 OMERI02G13800 OMERI04G13230 OMERI06G12230 OMERI10G03750 OMERI10G01490 OMERI11G12080 OMERI07G12460 NCRNA_7161 OMERI04G14150 TRNA_449 OMERI11G12070 OMERI01G31630 OMERI02G19620 OMERI04G03950 OMERI06G16000 OMERI06G27250 OMERI05G06420 OMERI10G01150
OMERI03G04880 OMERI04G12890 OMERI04G11940 OMERI05G23520 NCRNA_390 OMERI11G02180 OMERI06G03910 OMERI01G13690 OMERI02G34020 OMERI06G07470 OMERI01G18460 OMERI01G40250 OMERI01G33570 OMERI02G10340 OMERI10G12380 OMERI08G06380 OMERI01G32370 OMERI06G17930 OMERI11G00300 OMERI06G04940 OMERI12G01880 OMERI07G03280 OMERI01G13370 MLO OMERI08G15280
OMERI06G04800 OMERI03G17660 OMERI06G20220 NCRNA_295 OMERI01G08410 OMERI02G07320 OMERI06G03620 OMERI09G00010 OMERI07G14500 OMERI02G15580 OMERI12G06840 OMERI01G06530 OMERI04G05070 OMERI11G15870 OMERI03G00100 OMERI01G40320 OMERI09G14990 OMERI10G04710 OMERI05G12920 OMERI01G23390 OMERI06G19370 OMERI01G21090 OMERI12G09830 OMERI11G08490 OMERI12G01230
OMERI02G02900 OMERI06G12040 OMERI10G00430 OMERI10G02080 OMERI06G01830 OMERI12G14110 OMERI02G04620 OMERI08G04390 OMERI02G08640 TRNA_509 OMERI09G06470 OMERI06G15150 OMERI11G15880 NCRNA_7185 OMERI02G18350 OMERI07G04740 OMERI02G27470 OMERI05G00150 OMERI05G02790 OMERI06G03850 OMERI02G21050 OMERI02G25180 OMERI10G11620 OMERI07G11590 OMERI11G02690
OMERI01G36280 OMERI12G11450 OMERI04G01460 OMERI02G13310 OMERI06G19380 OMERI06G05410 OMERI08G13910 OMERI11G19330 OMERI03G04890 OMERI02G34010 OMERI04G06500 OMERI08G08860 OMERI12G15030 OMERI02G12180 OMERI04G00480 OMERI04G08980 OMERI05G06600 OMERI05G07250 OMERI04G03520 OMERI04G04000 NCRNA_1995 OMERI01G18970 OMERI11G05990 OMERI06G14580 OMERI04G21470
OMERI07G21240 OMERI05G03530 NCRNA_631 OMERI08G03100 OMERI02G25980 OMERI11G14220 OMERI03G29500 OMERI11G17710 OMERI09G12370 OMERI08G16260 OMERI05G06740 OMERI05G05630 OMERI11G05430 OMERI02G05120 OMERI05G00770 OMERI07G15350 OMERI08G00120 OMERI10G13710 OMERI03G15480 OMERI01G05120 OMERI06G23890 OMERI04G01630 OMERI04G24190 OMERI03G29480 OMERI02G09250
OMERI11G16050 OMERI07G14660 OMERI07G14920 OMERI06G02090 OMERI04G20020 OMERI07G03330 OMERI11G08060 NCRNA_628 OMERI08G04740 OMERI02G35370 OMERI07G11730 OMERI08G09020 OMERI10G00950 OMERI01G32130 NCRNA_126 OMERI02G32290 OMERI11G14810 OMERI05G22650 OMERI06G08530 OMERI08G01950 OMERI11G13450 OMERI07G12210 OMERI08G01450 OMERI03G20330 OMERI03G28120
OMERI03G30280 OMERI01G40930 OMERI01G16710 OMERI01G06950 OMERI02G04030 OMERI04G23530 OMERI07G07880 NCRNA_6708 OMERI03G16240 OMERI12G02580 OMERI02G18720 OMERI05G12080 OMERI11G16020 OMERI01G16560 OMERI01G14900 OMERI05G04100 OMERI06G17390 OMERI08G13240 OMERI03G22800 NCRNA_171 OMERI03G32710 OMERI05G09250 OMERI07G14890 OMERI09G03630 OMERI05G07660
OMERI05G12320 OMERI12G09300 OMERI03G02970 OMERI03G19900 OMERI10G06600 OMERI09G10690 OMERI03G32120 OMERI08G07580 OMERI07G02400 TRNA_532 OMERI06G27630 OMERI06G11880 OMERI01G19770 OMERI11G06000 TRNA_395 OMERI12G01820 TRNA_209 OMERI10G08310 OMERI02G00750 OMERI05G12790 OMERI09G14280 NCRNA_191 OMERI02G04960 NCRNA_1400 OMERI12G00590
OMERI04G14390 OMERI07G04580 OMERI11G16480 OMERI07G01470 OMERI07G00830 OMERI06G18020 OMERI02G17670 OMERI04G16340 OMERI05G04630 OMERI04G16260 OMERI07G00560 OMERI11G00940 OMERI06G05750 OMERI06G11780 OMERI11G10970 OMERI06G03740 OMERI02G35360 OMERI05G22580 OMERI02G04760 OMERI07G13900 OMERI03G06660 OMERI08G10430 OMERI01G26000 OMERI03G09730 OMERI12G03750
OMERI03G11040 OMERI03G17620 OMERI09G01630 NCRNA_1321 OMERI06G26890 OMERI01G07120 OMERI01G02910 OMERI02G10650 OMERI09G03310 OMERI04G04040 OMERI05G19900 TRNA_67 OMERI01G34280 OMERI02G27930 OMERI09G13210 TRNA_544 OMERI07G21140 OMERI09G09890 OMERI06G24300 OMERI08G03780 OMERI09G04050 OMERI04G22440 OMERI05G09060 OMERI03G36980 OMERI12G09850
OMERI02G12140 OMERI01G09990 OMERI03G17250 OMERI06G03560 OMERI07G06100 OMERI06G22290 OMERI06G15370 OMERI02G05590 OMERI02G01940 OMERI12G09950 OMERI11G05750 OMERI05G01660 OMERI01G02230 OMERI12G08140 OMERI11G02860 OMERI05G09400 OMERI04G07990 OMERI05G11990 OMERI05G04190 NCRNA_442 OMERI07G11340 OMERI03G00930 OMERI05G03620 NCRNA_6663 OMERI06G11670
OMERI06G16010 OMERI08G13380 OMERI02G14410 NCRNA_1064 OMERI01G31310 OMERI03G02690 OMERI06G00950 OMERI02G31490 OMERI03G22320 OMERI01G19200 OMERI02G27670 OMERI03G13170 OMERI06G21960 OMERI06G25530 OMERI05G03330 NCRNA_475 NCRNA_6662 OMERI03G19980 OMERI06G02510 OMERI07G13190 OMERI02G08430 OMERI03G08000 OMERI12G09480 OMERI07G19040 OMERI03G09040
OMERI04G01210 OMERI03G29380 OMERI11G03070 TRNA_229 OMERI08G18440 OMERI01G02390 OMERI09G03740 OMERI12G06610 OMERI08G10070 OMERI05G10160 OMERI04G21500 OMERI02G34950 OMERI02G04880 OMERI02G13350 OMERI01G24590 NCRNA_635 OMERI01G23830 OMERI11G17910 OMERI06G17240 OMERI08G06040 OMERI07G06130 OMERI10G01720 TRNA_540 OMERI06G15090 OMERI04G21340
OMERI03G05600 OMERI08G01740 OMERI11G04880 OMERI11G09850 OMERI02G20880 OMERI01G29380 OMERI10G14350 OMERI10G02300 NCRNA_244 OMERI03G26690 OMERI05G17990 OMERI09G09200 OMERI07G01730 OMERI01G19020 OMERI07G23230 OMERI04G15830 OMERI02G28860 OMERI03G24840 OMERI02G00780 OMERI03G22990 OMERI03G30720 OMERI06G27050 OMERI02G25750 OMERI11G01620 OMERI06G17890
OMERI11G17120 OMERI02G29700 NCRNA_6707 OMERI12G06630 OMERI04G08970 OMERI06G24780 OMERI06G24480 OMERI09G02390 NCRNA_503 OMERI03G00260 OMERI01G37290 OMERI03G17630 OMERI03G16980 OMERI02G34380 OMERI02G23220 OMERI02G03300 TRNA_130 OMERI01G01590 OMERI09G11620 OMERI03G34040 OMERI05G12190 OMERI08G13090 OMERI12G07920 OMERI05G21080 OMERI02G14120
OMERI05G12160 OMERI07G04330 OMERI07G12030 OMERI02G13710 OMERI04G00170 OMERI07G11430 OMERI05G14230 OMERI03G17310 OMERI04G25560 OMERI03G10930 NCRNA_1061 OMERI08G07530 OMERI07G02070 OMERI06G22010 OMERI06G14160 OMERI09G04870 OMERI02G33520 OMERI01G09230 OMERI08G15510 OMERI03G29050 OMERI11G14100 OMERI03G21550

Regulon: OMERI07G00180 targets
